# Protein homeostasis > proteolysis > serine-type peptidase activities > S8-class protease (subtilisin) families > protease (SBT3)

Organism: Salvia bowleyana
Source: MapMan bin assignment (PLAZA 5.0)

Genes assigned to this bin (2):
- SalBow3G4238
- SalBow6G1805

Identifier: 19.4.2.1.3
Parent bin: Protein homeostasis > proteolysis > serine-type peptidase activities > S8-class protease (subtilisin) families
